Agmatine biosynthesis in Hoylesella buccalis ATCC 35310

Class: Amine and polyamine biosynthesis. Proteins placed by automatic annotation (unreviewed entries).

Sub-pathway: agmatine from L-arginine
Step 1 of 1: arginine decarboxylase (EC 4.1.1.19). Genes: speA (HMPREF0650_2225, D1W2V2)
  L-arginine + H(+) = agmatine + CO2 [RHEA:17641]
